One subsystem of EMBL GEMs Mycobacterium senuense DSM 44999, a genome-scale metabolic model of Mycobacterium senuense DSM 44999: 6 reactions and 9 genes.
The model file names no subsystems; reactions are grouped by the subsystem or pathway that their identifiers have in BiGG, VMH, KEGG or MetaCyc, so a group may be only a fragment of its pathway.

1. Fatty acid  CoA ligase  hexadecanoate, EC 6.2.1.3
   ATP + CoA + Hexadecanoate (n-C16:0) => AMP + Palmitoyl-CoA (n-C16:0CoA) + Diphosphate  (cytosol)
   Genes: WP_085081523.1 or WP_085082084.1 or WP_085082653.1 or WP_085082669.1 or WP_085083401.1 or WP_085086481.1 or WP_085088016.1 or WP_085088321.1

2. Fatty acid  CoA ligase  hexadecenoate
   ATP + CoA + Hexadecenoate (n-C16:1) => AMP + Hexadecenoyl-CoA (n-C16:1CoA) + Diphosphate  (cytosol)
   Genes: WP_085083401.1 or WP_085086481.1 or WP_085088016.1 or WP_085088321.1

3. Fatty acid  CoA ligase  octadecanoate, EC 6.2.1.3
   ATP + CoA + Octadecanoate (n-C18:0) => AMP + Diphosphate + Stearoyl-CoA (n-C18:0CoA)  (cytosol)
   Genes: WP_085086481.1

4. Fatty acid  CoA ligase  octadecenoate
   ATP + CoA + Octadecenoate (n-C18:1) => AMP + Octadecenoyl-CoA (n-C18:1CoA) + Diphosphate  (cytosol)
   Genes: WP_085083401.1 or WP_085084553.1 or WP_085086481.1 or WP_085088016.1 or WP_085088321.1

5. Fatty-acid--CoA ligase
   ATP + CoA + Arachidic acid => AMP + Diphosphate + Arachidyl coenzyme A  (cytosol)
   Genes: WP_085086481.1

6. Fatty-acid--CoA ligase (octanoate), EC 6.2.1.3
   ATP + CoA + Octanoate (n-C8:0) => AMP + Octanoyl-CoA (n-C8:0CoA) + Diphosphate  (cytosol)
   Genes: WP_085081523.1 or WP_085082669.1 or WP_085086481.1

Subsystem: Fatty acid activation